Secondary bile acid biosynthesis - Mycolicibacterium aubagnense
KEGG pathway maub00121
Organism: Mycolicibacterium aubagnense (Prokaryotes > Bacteria > Actinomycetota > Mycolicibacterium)
Derived from the reference map by orthology, which does not show that the pathway is active here.
Only part of this genome's gene assignments is listed here.
Class: Metabolism > Lipid metabolism

Genes:
  MAUB_41170: 7-alpha-hydroxysteroid dehydrogenase [K00076; EC 1.1.1.159]
